IMP biosynthesis via de novo pathway in Mycobacterium ahvazicum

Class: Purine metabolism. Proteins placed by automatic annotation (unreviewed entries).

Sub-pathway: IMP from 5-formamido-1-(5-phospho-D-ribosyl)imidazole-4-carboxamide
Step 1 of 1: IMP cyclohydrolase (EC 3.5.4.10); phosphoribosylaminoimidazolecarboxamide formyltransferase (EC 2.1.2.3). Genes: purH (MAAFP003_4501, A0A2K4YG90)
  IMP + H2O = 5-formamido-1-(5-phospho-D-ribosyl)imidazole-4-carboxamide [RHEA:18445]
  (6R)-10-formyltetrahydrofolate + 5-amino-1-(5-phospho-beta-D-ribosyl)imidazole-4-carboxamide = 5-formamido-1-(5-phospho-D-ribosyl)imidazole-4-carboxamide + (6S)-5,6,7,8-tetrahydrofolate [RHEA:22192]

Sub-pathway: N(2)-formyl-N(1)-(5-phospho-D-ribosyl)glycinamide from N(1)-(5-phospho-D-ribosyl)glycinamide (10-formyl THF route)
Step 1 of 1: phosphoribosylglycinamide formyltransferase 1 (EC 2.1.2.2). Genes: MAAFP003_4502 (A0A2K4YG95)
  N(1)-(5-phospho-beta-D-ribosyl)glycinamide + (6R)-10-formyltetrahydrofolate = N(2)-formyl-N(1)-(5-phospho-beta-D-ribosyl)glycinamide + (6S)-5,6,7,8-tetrahydrofolate + H(+) [RHEA:15053]

Sub-pathway: 5-amino-1-(5-phospho-D-ribosyl)imidazole from N(2)-formyl-N(1)-(5-phospho-D-ribosyl)glycinamide
Step 2 of 2: phosphoribosylformylglycinamidine cyclo-ligase (EC 6.3.3.1). Genes: purM (MAAFP003_4803, A0A2K4YH59)
  2-formamido-N(1)-(5-O-phospho-beta-D-ribosyl)acetamidine + ATP = 5-amino-1-(5-phospho-beta-D-ribosyl)imidazole + ADP + phosphate + H(+) [RHEA:23032]

Sub-pathway: 5-amino-1-(5-phospho-D-ribosyl)imidazole-4-carboxylate from 5-amino-1-(5-phospho-D-ribosyl)imidazole (N5-CAIR route)
Step 1 of 2: 5-(carboxyamino)imidazole ribonucleotide synthase (EC 6.3.4.18). Genes: purK (MAAFP003_1168, A0A2K4Y6U6)
  5-amino-1-(5-phospho-beta-D-ribosyl)imidazole + hydrogencarbonate + ATP = 5-carboxyamino-1-(5-phospho-D-ribosyl)imidazole + ADP + phosphate + 2 H(+) [RHEA:19317]
Step 2 of 2: 5-(carboxyamino)imidazole ribonucleotide mutase (EC 5.4.99.18). Genes: purE (MAAFP003_1169, A0A2K4Y6V8)
  5-carboxyamino-1-(5-phospho-D-ribosyl)imidazole + H(+) = 5-amino-1-(5-phospho-D-ribosyl)imidazole-4-carboxylate [RHEA:13193]

Sub-pathway: 5-amino-1-(5-phospho-D-ribosyl)imidazole-4-carboxamide from 5-amino-1-(5-phospho-D-ribosyl)imidazole-4-carboxylate
Step 1 of 2: phosphoribosylaminoimidazolesuccinocarboxamide synthase (EC 6.3.2.6). Genes: purC (MAAFP003_4837, A0A2K4YH81)
  5-amino-1-(5-phospho-D-ribosyl)imidazole-4-carboxylate + L-aspartate + ATP = (2S)-2-[5-amino-1-(5-phospho-beta-D-ribosyl)imidazole-4-carboxamido]succinate + ADP + phosphate + 2 H(+) [RHEA:22628]
Step 2 of 2: adenylosuccinate lyase (EC 4.3.2.2). Genes: MAAFP003_4840 (A0A2K4YH86)
  (2S)-2-[5-amino-1-(5-phospho-beta-D-ribosyl)imidazole-4-carboxamido]succinate = 5-amino-1-(5-phospho-beta-D-ribosyl)imidazole-4-carboxamide + fumarate [RHEA:23920]
  N(6)-(1,2-dicarboxyethyl)-AMP = fumarate + AMP [RHEA:16853]

Not placed at a step:
Other members. Genes: MAAFP003_4804 (A0A2K4YH43), MAAFP003_4845 (A0A2K4YH74)
